Fatty acid elongation in Providencia huaxiensis
Subsystem of 2027290.27 (emmamglass/ProbioticsAndWomensHealth), a genome-scale metabolic model of Providencia huaxiensis. It holds 25 reactions and 8 genes.
The model file names no subsystems; reactions are grouped by the subsystem or pathway that their identifiers have in BiGG, VMH, KEGG or MetaCyc, so a group may be only a fragment of its pathway.
Gene identifiers with a prefix, such as dex:HWD60_13890, appear to be sequence matches in KEGG and can belong to other species.

1. (3S)-3-Hydroxyacyl-CoA hydro-lyase (rxn06216_c), EC 4.2.1.-, 4.2.1.134, 4.2.1.17
   (S)-3-Hydroxyacyl-CoA <-> trans-2-Enoyl-CoA + H2O  (cytosol)
   Genes: dex:HWD60_13890

2. 3-Hydroxyacyl-Coa Dehydrogenase (C12:0) (rxn34737_c), EC 1.1.1.211, 1.1.1.35
   3-Oxododecanoyl-CoA + NADH + H+ <-> NAD + (S)-3-Hydroxydodecanoyl-CoA  (cytosol)
   Genes: prq:CYG50_02435 or prq:CYG50_13155

3. Enoyl-Coa Hydratase (C12:0) (rxn34731_c), EC 4.2.1.17, 4.2.1.74
   (S)-3-Hydroxydodecanoyl-CoA <-> H2O + (2E)-Dodecenoyl-CoA  (cytosol)
   Genes: prq:CYG50_15055 or dex:HWD60_13890 or prq:CYG50_02435 or prq:CYG50_13155

4. NADPH-dependent trans-2-enoyl-CoA reductase (rxn38811_c), EC 1.3.1.38, 1.3.1.8
   NADP + Lauroyl-CoA <-> NADPH + H+ + (2E)-Dodecenoyl-CoA  (cytosol)
   Genes: luo:HHL09_11985

5. 3-Hydroxyacyl-Coa Dehydrogenase (C14:0) (rxn34738_c), EC 1.1.1.211, 1.1.1.35
   3-Oxotetradecanoyl-CoA + NADH + H+ <-> NAD + (S)-3-Hydroxytetradecanoyl-CoA  (cytosol)
   Genes: prq:CYG50_02435 or prq:CYG50_13155

6. Enoyl-Coa Hydratase (C14:0) (rxn34732_c), EC 4.2.1.17, 4.2.1.74
   (S)-3-Hydroxytetradecanoyl-CoA <-> H2O + (2E)-Tetradecenoyl-CoA  (cytosol)
   Genes: prq:CYG50_15055 or dex:HWD60_13890 or prq:CYG50_02435 or prq:CYG50_13155

7. Trans-Tetradec-2-Enoyl-Coa Reductase (rxn32850_c), EC 1.3.1.38, 1.3.1.8
   NADPH + H+ + (2E)-Tetradecenoyl-CoA <-> NADP + Myristoyl-CoA  (cytosol)
   Genes: luo:HHL09_11985

8. 3-ketoacyl-CoA thiolase (rxn19979_c), EC 2.3.1.155, 2.3.1.16
   CoA + 3-Oxopalmitoyl-CoA <-> Acetyl-CoA + Myristoyl-CoA  (cytosol)
   Genes: prq:CYG50_13160 or prq:CYG50_02430

9. Acetyl-Coa C-Acyltransferase, Putative / 3-Ketoacyl-Coa Thiolase, Putative (rxn19980_c), EC 2.3.1.16, 2.3.1.9
   Acetyl-CoA + Butyryl-CoA <-> 3-Oxohexanoyl-CoA + CoA  (cytosol)
   Genes: prq:CYG50_18800 or prq:CYG50_13160 or prq:CYG50_02430

10. 3-Hydroxyacyl-Coa Dehydrogenase (C6:0) (rxn34734_c), EC 1.1.1.211, 1.1.1.35
   NADH + H+ + 3-Oxohexanoyl-CoA <-> NAD + (S)-Hydroxyhexanoyl-CoA  (cytosol)
   Genes: prq:CYG50_02435 or prq:CYG50_13155

11. Enoyl-Coa Hydratase (C6:0) (rxn34728_c), EC 4.2.1.-, 4.2.1.17, 4.2.1.74
   (S)-Hydroxyhexanoyl-CoA <-> H2O + (2E)-Hexenoyl-CoA  (cytosol)
   Genes: prq:CYG50_15055 or dex:HWD60_13890 or prq:CYG50_02435 or prq:CYG50_13155

12. Trans-Hex-2-Enoyl-Coa Reductase (rxn32210_c), EC 1.3.1.38, 1.3.1.8
   NADPH + H+ + (2E)-Hexenoyl-CoA <-> NADP + Hexanoyl-CoA  (cytosol)
   Genes: luo:HHL09_11985

13. Acetyl-Coa C-Acyltransferase, Putative / 3-Ketoacyl-Coa Thiolase, Putative (rxn19989_c), EC 2.3.1.16
   Acetyl-CoA + Hexanoyl-CoA <-> CoA + 3-Oxooctanoyl-CoA  (cytosol)
   Genes: prq:CYG50_13160 or prq:CYG50_02430

14. 3-Hydroxyacyl-Coa Dehydrogenase (C8:0) (rxn34735_c), EC 1.1.1.211, 1.1.1.35
   3-Oxooctanoyl-CoA + NADH + H+ <-> NAD + (S)-Hydroxyoctanoyl-CoA  (cytosol)
   Genes: prq:CYG50_02435 or prq:CYG50_13155

15. Enoyl-Coa Hydratase (C8:0) (rxn34729_c), EC 4.2.1.17, 4.2.1.74
   (S)-Hydroxyoctanoyl-CoA <-> H2O + (2E)-Octenoyl-CoA  (cytosol)
   Genes: prq:CYG50_15055 or dex:HWD60_13890 or prq:CYG50_02435 or prq:CYG50_13155

16. Trans-Oct-2-Enoyl-Coa Reductase (rxn33327_c), EC 1.3.1.38, 1.3.1.8
   NADPH + H+ + (2E)-Octenoyl-CoA <-> NADP + Octanoyl-CoA  (cytosol)
   Genes: luo:HHL09_11985

17. 3-ketoacyl-CoA thiolase (rxn19988_c), EC 2.3.1.16
   3-Oxodecanoyl-CoA + CoA <-> Acetyl-CoA + Octanoyl-CoA  (cytosol)
   Genes: prq:CYG50_13160 or prq:CYG50_02430

18. 3-ketoacyl-CoA thiolase (rxn19982_c), EC 2.3.1.16
   CoA + 3-Oxododecanoyl-CoA <-> Acetyl-CoA + Decanoyl-CoA  (cytosol)
   Genes: prq:CYG50_13160 or prq:CYG50_02430

19. 3-ketoacyl-CoA thiolase (rxn19986_c), EC 2.3.1.16
   CoA + 3-Oxotetradecanoyl-CoA <-> Acetyl-CoA + Lauroyl-CoA  (cytosol)
   Genes: prq:CYG50_13160 or prq:CYG50_02430

20. Trans-Dec-2-Enoyl-Coa Reductase (rxn32093_c), EC 1.3.1.38, 1.3.1.8
   NADPH + H+ + (2E)-Decenoyl-CoA <-> NADP + Decanoyl-CoA  (cytosol)
   Genes: luo:HHL09_11985

21. 3-Hydroxyacyl-Coa Dehydrogenase (C16:0) (rxn34739_c), EC 1.1.1.211, 1.1.1.35
   3-Oxopalmitoyl-CoA + NADH + H+ <-> NAD + (S)-3-Hydroxyhexadecanoyl-CoA  (cytosol)
   Genes: prq:CYG50_02435 or prq:CYG50_13155

22. Enoyl-Coa Hydratase (C16:0) (rxn34733_c), EC 4.2.1.17, 4.2.1.74
   (S)-3-Hydroxyhexadecanoyl-CoA <-> H2O + (2E)-Hexadecenoyl-CoA  (cytosol)
   Genes: prq:CYG50_15055 or dex:HWD60_13890 or prq:CYG50_02435 or prq:CYG50_13155

23. Hexadecanoyl-Coa:Nadp+ Trans-2-Oxidoreductase; (rxn33082_c), EC 1.3.1.38, 1.3.1.8
   NADPH + H+ + (2E)-Hexadecenoyl-CoA <-> NADP + Palmitoyl-CoA  (cytosol)
   Genes: luo:HHL09_11985

24. (S)-Hydroxydecanoyl-CoA:NAD+ oxidoreductase (rxn20480_c), EC 1.1.1.211, 1.1.1.35
   NADH + H+ + 3-Oxodecanoyl-CoA <-> NAD + (S)-Hydroxydecanoyl-CoA  (cytosol)

25. Enoyl-Coa Hydratase (C10:0) (rxn34730_c), EC 4.2.1.17, 4.2.1.74
   (S)-Hydroxydecanoyl-CoA <-> H2O + (2E)-Decenoyl-CoA  (cytosol)
   Genes: prq:CYG50_15055 or dex:HWD60_13890 or prq:CYG50_02435 or prq:CYG50_13155